Organism: Aureococcus anophagefferens. Proteins placed by automatic annotation (unreviewed entries).

Member: glycine hydroxymethyltransferase (EC 2.1.2.1). Genes: AURANDRAFT_20758 (F0XZQ7), GLYM1 (AURANDRAFT_53011, F0Y3C4), GLYM2 (AURANDRAFT_53612, F0Y8T8)
  (6R)-5,10-methylene-5,6,7,8-tetrahydrofolate + glycine + H2O = (6S)-5,6,7,8-tetrahydrofolate + L-serine [RHEA:15481]
Other members. Genes: AURANDRAFT_20828 (F0XZS1), AURANDRAFT_5521 (F0YEB1)

Pathway: tetrahydrofolate interconversion (one-carbon metabolism) in Aureococcus anophagefferens.
